Medtr1g084980 targets
Medicago truncatula, PlantRegMap

Method: promoter motif matches that lie in conserved elements or pass the FunTFBS conservation filter

Targets with a functional binding site (FunTFBS) (101):
Medtr1g026110, Medtr2g101820, Medtr2g065540, Medtr3g085370, Medtr1g017670, Medtr1g100623, Medtr3g108700, Medtr1g090350, Medtr4g075760, Medtr2g035740, Medtr1g009900, Medtr4g075290, Medtr7g111350, Medtr1g027440, Medtr6g016680, Medtr8g027100, Medtr1g115490, Medtr0024s0010, Medtr4g094508, Medtr1g017170, Medtr8g102550, Medtr8g072330, Medtr5g073270, Medtr3g023780, Medtr4g066100,
Medtr5g021410, Medtr4g114120, Medtr7g018170, Medtr4g119630, Medtr0168s0080, Medtr8g018735, Medtr4g113600, Medtr5g020230, Medtr3g031320, Medtr8g063110, Medtr1g021100, Medtr3g083980, Medtr8g063100, Medtr2g084245, Medtr8g104410, Medtr1g099390, Medtr8g077510, Medtr4g100380, Medtr5g054100, Medtr7g100335, Medtr5g080680, Medtr7g086140, Medtr5g007030, Medtr5g071360, Medtr6g015750,
Medtr8g028410, Medtr8g077000, Medtr7g111330, Medtr0041s0100, Medtr3g115220, Medtr1g100787, Medtr5g096530, Medtr2g090060, Medtr2g101990, Medtr3g028190, Medtr4g134400, Medtr4g125000, Medtr1g064280, Medtr3g117640, Medtr3g116770, Medtr1g101130, Medtr7g093050, Medtr7g116150, Medtr3g110405, Medtr5g095740, Medtr7g115040, Medtr7g018280, Medtr5g016320, Medtr1g087520, Medtr4g009960,
Medtr1g070970, Medtr7g109070, Medtr6g012870, Medtr1g108620, Medtr4g092900, Medtr3g097240, Medtr4g127690, Medtr3g108460, Medtr1g024840, Medtr1g098700, Medtr4g063500, Medtr7g111380, Medtr3g088650, Medtr3g069030, Medtr1g054285, Medtr1g050502, Medtr2g023890, Medtr7g101290, Medtr3g090900, Medtr7g062260, Medtr7g073720, Medtr6g016670, Medtr8g009190, Medtr5g023960, Medtr7g116795,
Medtr1g094780

Targets with a motif in a conserved element (310):
Medtr0001s0190, Medtr0082s0160, Medtr0082s0170, Medtr0147s0090, Medtr0398s0030, Medtr1g007280, Medtr1g007860, Medtr1g008280, Medtr1g014270, Medtr1g019990, Medtr1g030480, Medtr1g034340, Medtr1g047370, Medtr1g057650, Medtr1g062160, Medtr1g063070, Medtr1g064260, Medtr1g069530, Medtr1g071260, Medtr1g072790, Medtr1g076190, Medtr1g076270, Medtr1g081760, Medtr1g082420, Medtr1g082430,
Medtr1g083400, Medtr1g084140, Medtr1g086050, Medtr1g090250, Medtr1g093350, Medtr1g093990, Medtr1g094045, Medtr1g098615, Medtr1g098620, Medtr1g100090, Medtr1g102570, Medtr1g102780, Medtr1g102810, Medtr1g102830, Medtr1g103070, Medtr1g109570, Medtr1g110760, Medtr1g112940, Medtr1g113890, Medtr1g115950, Medtr1g116947, Medtr2g006290, Medtr2g008610, Medtr2g008750, Medtr2g013080,
Medtr2g013580, Medtr2g014040, Medtr2g015875, Medtr2g016770, Medtr2g023980, Medtr2g025520, Medtr2g026550, Medtr2g026670, Medtr2g030405, Medtr2g034550, Medtr2g034810, Medtr2g038410, Medtr2g042720, Medtr2g043050, Medtr2g049420, Medtr2g064650, Medtr2g073370, Medtr2g074950, Medtr2g077970, Medtr2g078620, Medtr2g080010, Medtr2g080300, Medtr2g087820, Medtr2g089140, Medtr2g090185,
Medtr2g090200, Medtr2g092980, Medtr2g097740, Medtr2g103950, Medtr2g450740, Medtr3g010160, Medtr3g024060, Medtr3g026780, Medtr3g035130, Medtr3g036100, Medtr3g047380, Medtr3g060880, Medtr3g061520, Medtr3g063050, Medtr3g069570, Medtr3g073320, Medtr3g075230, Medtr3g077950, Medtr3g079570, Medtr3g081170, Medtr3g085155, Medtr3g086630, Medtr3g086940, Medtr3g087820, Medtr3g087830,
Medtr3g088895, Medtr3g090940, Medtr3g090950, Medtr3g090955, Medtr3g091190, Medtr3g092780, Medtr3g093050, Medtr3g094740, Medtr3g095560, Medtr3g098430, Medtr3g099010, Medtr3g100480, Medtr3g103090, Medtr3g104700, Medtr3g104810, Medtr3g109870, Medtr3g110048, Medtr3g111870, Medtr3g112420, Medtr3g114530, Medtr3g114870, Medtr3g115050, Medtr3g115210, Medtr3g117625, Medtr3g408390,
Medtr3g436390, Medtr3g449930, Medtr3g491890, Medtr4g006070, Medtr4g011020, Medtr4g014670, Medtr4g016730, Medtr4g020050, Medtr4g033275, Medtr4g035855, Medtr4g048040, Medtr4g049730, Medtr4g053530, Medtr4g056140, Medtr4g067290, Medtr4g067300, Medtr4g068190, Medtr4g068200, Medtr4g072160, Medtr4g072980, Medtr4g073040, Medtr4g074080, Medtr4g080020, Medtr4g081010, Medtr4g081130,
Medtr4g084280, Medtr4g086160, Medtr4g087410, Medtr4g088485, Medtr4g088500, Medtr4g089135, Medtr4g090970, Medtr4g091550, Medtr4g094715, Medtr4g098530, Medtr4g101260, Medtr4g101450, Medtr4g102790, Medtr4g104360, Medtr4g104410, Medtr4g104620, Medtr4g107290, Medtr4g107650, Medtr4g108150, Medtr4g114770, Medtr4g114785, Medtr4g118830, Medtr4g119860, Medtr4g124650, Medtr4g128930,
Medtr4g129270, Medtr4g134210, Medtr4g451295, Medtr5g007040, Medtr5g008460, Medtr5g009170, Medtr5g011580, Medtr5g014150, Medtr5g015480, Medtr5g016100, Medtr5g018010, Medtr5g020520, Medtr5g023170, Medtr5g023180, Medtr5g025730, Medtr5g029640, Medtr5g029650, Medtr5g032060, Medtr5g041910, Medtr5g042520, Medtr5g059200, Medtr5g064117, Medtr5g071817, Medtr5g071840, Medtr5g078200,
Medtr5g080060, Medtr5g080450, Medtr5g080940, Medtr5g081270, Medtr5g081950, Medtr5g085200, Medtr5g085250, Medtr5g086945, Medtr5g091200, Medtr5g094650, Medtr5g097280, Medtr5g097480, Medtr5g098280, Medtr6g013660, Medtr6g015350, Medtr6g016500, Medtr6g016545, Medtr6g018300, Medtr6g024145, Medtr6g032885, Medtr6g032895, Medtr6g036610, Medtr6g041980, Medtr6g060570, Medtr6g071360,
Medtr6g083900, Medtr6g084120, Medtr6g085070, Medtr6g088500, Medtr6g090380, Medtr6g472100, Medtr7g007120, Medtr7g007200, Medtr7g007210, Medtr7g007220, Medtr7g013730, Medtr7g014200, Medtr7g022840, Medtr7g023750, Medtr7g035095, Medtr7g056117, Medtr7g059010, Medtr7g063440, Medtr7g070220, Medtr7g072310, Medtr7g072410, Medtr7g074120, Medtr7g075860, Medtr7g076320, Medtr7g076905,
Medtr7g076910, Medtr7g080450, Medtr7g085220, Medtr7g086220, Medtr7g086350, Medtr7g090930, Medtr7g091370, Medtr7g092820, Medtr7g095960, Medtr7g096830, Medtr7g107160, Medtr7g108735, Medtr7g108760, Medtr7g109280, Medtr7g109350, Medtr7g109920, Medtr7g111260, Medtr7g112330, Medtr7g112860, Medtr7g113100, Medtr7g113640, Medtr7g114660, Medtr7g116360, Medtr7g116540, Medtr8g018230,
Medtr8g023790, Medtr8g024340, Medtr8g027430, Medtr8g028265, Medtr8g028480, Medtr8g030920, Medtr8g031000, Medtr8g032290, Medtr8g032700, Medtr8g037205, Medtr8g040940, Medtr8g058520, Medtr8g058530, Medtr8g063200, Medtr8g063410, Medtr8g066093, Medtr8g066770, Medtr8g069760, Medtr8g075350, Medtr8g076040, Medtr8g076620, Medtr8g080180, Medtr8g085900, Medtr8g088420, Medtr8g088720,
Medtr8g089110, Medtr8g089420, Medtr8g092170, Medtr8g093620, Medtr8g094580, Medtr8g096930, Medtr8g099535, Medtr8g104820, Medtr8g447090, Medtr8g468330
